Isopentenyl diphosphate biosynthesis via mevalonate pathway in Limosilactobacillus ingluviei

Class: Isoprenoid biosynthesis. Proteins placed by automatic annotation (unreviewed entries).

Other members. Genes: IV41_GL000680 (A0A0R2H6G1), IV41_GL000685 (A0A0R2H773)
